Organism: Mycoplasmopsis gallopavonis. Proteins placed by automatic annotation (unreviewed entries).

Sub-pathway: FAD from FMN
Step 1 of 1: FAD synthase (EC 2.7.7.2). Genes: ribF (NCTC10186_00692, A0A449B0A8)
  FMN + ATP + H(+) = FAD + diphosphate [RHEA:17237]

Pathway: FAD biosynthesis (cofactor biosynthesis) in Mycoplasmopsis gallopavonis.
